Organism: Propionibacterium freudenreichii subsp. shermanii CIRM-BIA1. Proteins placed by automatic annotation (unreviewed entries).

Sub-pathway: 2-oxobutanoate from L-threonine
Step 1 of 1: threonine ammonia-lyase (EC 4.3.1.19). Genes: ilvA (PFREUD_03750, D7GII6)
  L-threonine = 2-oxobutanoate + NH4(+) [RHEA:22108]

Sub-pathway: 2-oxobutanoate from pyruvate
Step 1 of 3: (R)-citramalate synthase (EC 2.3.3.21). Genes: leuA2 (PFREUD_13340, D7GE89)
  pyruvate + acetyl-CoA + H2O = (3R)-citramalate + CoA + H(+) [RHEA:19045]

Sub-pathway: L-isoleucine from 2-oxobutanoate
Step 1 of 4: acetolactate synthase (EC 2.2.1.6). Genes: ilvN (PFREUD_13400, D7GE95), ilvB (PFREUD_13410, D7GE96)
  2 pyruvate + H(+) = (2S)-2-acetolactate + CO2 [RHEA:25249]
Step 2 of 4: ketol-acid reductoisomerase (NADP(+)) (EC 1.1.1.86); ketol-acid reductoisomerase [NAD(P)(+)] (EC 1.1.1.383). Genes: ilvC (PFREUD_13390, D7GE94)
  (2R)-2,3-dihydroxy-3-methylbutanoate + NADP(+) = (2S)-2-acetolactate + NADPH + H(+) [RHEA:22068]
  (2R,3R)-2,3-dihydroxy-3-methylpentanoate + NADP(+) = (S)-2-ethyl-2-hydroxy-3-oxobutanoate + NADPH + H(+) [RHEA:13493]
Step 3 of 4: dihydroxy-acid dehydratase (EC 4.2.1.9). Genes: ilvD (PFREUD_18990, D7GFT0)
  (2R,3R)-2,3-dihydroxy-3-methylpentanoate = (S)-3-methyl-2-oxopentanoate + H2O [RHEA:27694]
  (2R)-2,3-dihydroxy-3-methylbutanoate = 3-methyl-2-oxobutanoate + H2O [RHEA:24809]
Step 4 of 4: branched-chain-amino-acid transaminase (EC 2.6.1.42). Genes: ilvE (bcaT) (PFREUD_13350, D7GE90)
  L-valine + 2-oxoglutarate = 3-methyl-2-oxobutanoate + L-glutamate [RHEA:24813]
  L-leucine + 2-oxoglutarate = 4-methyl-2-oxopentanoate + L-glutamate [RHEA:18321]
  L-isoleucine + 2-oxoglutarate = (S)-3-methyl-2-oxopentanoate + L-glutamate [RHEA:24801]

Pathway: L-isoleucine biosynthesis (amino-acid biosynthesis) in Propionibacterium freudenreichii subsp. shermanii CIRM-BIA1.
